MapMan bin: DNA damage response > base excision repair (BER) > formamidopyrimidine-DNA glycosylase (FPG1)
Species: Oryza sativa ssp. japonica
Database: MapMan bin assignment (PLAZA 5.0)
Identifier: 14.5.1
Parent bin: DNA damage response > base excision repair (BER)

Genes assigned to this bin (2):
- LOC4341640 (formamidopyrimidine-DNA glycosylase)
- LOC4345225 (formamidopyrimidine-DNA glycosylase)
